L-lysine degradation via saccharopine pathway in Pirellulimonas nuda

Class: Amino-acid degradation. Proteins placed by automatic annotation (unreviewed entries).

Sub-pathway: glutaryl-CoA from L-lysine
Step 6 of 6: dihydrolipoyllysine-residue succinyltransferase (EC 2.3.1.61). Genes: sucB (Pla175_08860, A0A518D7S3)
  N(6)-[(R)-dihydrolipoyl]-L-lysyl-[protein] + succinyl-CoA = N(6)-[(R)-S(8)-succinyldihydrolipoyl]-L-lysyl-[protein] + CoA [RHEA:15213]
